Pathway: Citrate cycle (TCA cycle) - Trichogramma pretiosum
KEGG pathway tpre00020
Organism: Trichogramma pretiosum (Eukaryotes > Animals > Insects > Hymenoptera)
Derived from the reference map by orthology, which does not show that the pathway is active here.
Class: Metabolism > Carbohydrate metabolism

## Citrate cycle (TCA cycle, Krebs cycle) (module M00009, complete in this genome)
1) Acetyl-CoA + Oxaloacetate <=> Citrate. Citrate + CoA <=> Acetyl-CoA + H2O + Oxaloacetate (R00351, EC 2.3.3.1). Catalysed by citrate synthase: kdn (106658007), 106650866.
2) Citrate <=> Isocitrate. Citrate <=> cis-Aconitate + H2O (R01325, EC 4.2.1.3). Catalysed by aconitate hydratase: 106649285, 106659024. Then: Isocitrate <=> cis-Aconitate + H2O (R01900, EC 4.2.1.3). Catalysed by aconitate hydratase: 106649285, 106659024. Alternatively: Citrate <=> Isocitrate (R01324, EC 4.2.1.3). Catalysed by aconitate hydratase: 106649285, 106659024.
3) Isocitrate => 2-Oxoglutarate. Isocitrate + NADP+ <=> Oxalosuccinate + NADPH + H+ (R01899, EC 1.1.1.42). Catalysed by isocitrate dehydrogenase: Idh (106651836). Then: Oxalosuccinate <=> 2-Oxoglutarate + CO2 (R00268, EC 1.1.1.42). Catalysed by isocitrate dehydrogenase: Idh. Alternatively: Isocitrate + NADP+ <=> 2-Oxoglutarate + CO2 + NADPH + H+ (R00267, EC 1.1.1.42). Catalysed by isocitrate dehydrogenase: Idh. Alternatively: Isocitrate + NAD+ <=> 2-Oxoglutarate + CO2 + NADH + H+ (R00709, EC 1.1.1.41). Catalysed by isocitrate dehydrogenase (NAD+): Idh3g (106648818), 106648692, Idh3b (106659097), Idh3a (111694467).
4) 2-Oxoglutarate + Enzyme N6-(lipoyl)lysine => [Dihydrolipoyllysine-residue succinyltransferase] S-succinyldihydrolipoyllysine. 2-Oxoglutarate + Thiamin diphosphate <=> 3-Carboxy-1-hydroxypropyl-ThPP + CO2 (R00621, EC 1.2.4.2). Catalysed by 2-oxoglutarate dehydrogenase E1 component: Nc73EF (106660556). Then: 3-Carboxy-1-hydroxypropyl-ThPP + Enzyme N6-(lipoyl)lysine <=> [Dihydrolipoyllysine-residue succinyltransferase] S-succinyldihydrolipoyllysine + Thiamin diphosphate (R03316, EC 1.2.4.2). Catalysed by 2-oxoglutarate dehydrogenase E1 component: Nc73EF. Alternatively: 2-Oxoglutarate + Enzyme N6-(lipoyl)lysine <=> [Dihydrolipoyllysine-residue succinyltransferase] S-succinyldihydrolipoyllysine + CO2 (R01700, EC 1.2.4.2). Catalysed by 2-oxoglutarate dehydrogenase E1 component: Nc73EF.
5) [Dihydrolipoyllysine-residue succinyltransferase] S-succinyldihydrolipoyllysine <=> Succinyl-CoA + Enzyme N6-(dihydrolipoyl)lysine. Succinyl-CoA + Enzyme N6-(dihydrolipoyl)lysine <=> CoA + [Dihydrolipoyllysine-residue succinyltransferase] S-succinyldihydrolipoyllysine (R02570, EC 2.3.1.61). Catalysed by 2-oxoglutarate dehydrogenase E2 component (dihydrolipoamide succinyltransferase): 106651937.
6) Enzyme N6-(dihydrolipoyl)lysine <=> Enzyme N6-(lipoyl)lysine. Enzyme N6-(dihydrolipoyl)lysine + NAD+ <=> Enzyme N6-(lipoyl)lysine + NADH + H+ (R07618, EC 1.8.1.4). Catalysed by dihydrolipoyl dehydrogenase: 106652612.
7) Succinyl-CoA <=> Succinate. GTP + Succinate + CoA <=> GDP + Orthophosphate + Succinyl-CoA (R00432, EC 6.2.1.4). Catalysed by succinyl-CoA synthetase alpha subunit: Scsalpha1 (106650584); succinyl-CoA synthetase beta subunit: ScsbetaG (106648251). Alternatively: ITP + Succinate + CoA <=> IDP + Orthophosphate + Succinyl-CoA (R00727, EC 6.2.1.4). Catalysed by succinyl-CoA synthetase alpha subunit: Scsalpha1; succinyl-CoA synthetase beta subunit: ScsbetaG.
8) Succinate <=> Fumarate. Quinone + Succinate <=> Hydroquinone + Fumarate (R02164, EC 1.3.5.1). Catalysed by succinate dehydrogenase (ubiquinone) flavoprotein subunit: 106649927, SdhA (106650104); succinate dehydrogenase (ubiquinone) iron-sulfur subunit: 106652475; succinate dehydrogenase (ubiquinone) cytochrome b560 subunit: 106655302, 106655331; succinate dehydrogenase (ubiquinone) membrane anchor subunit: SdhD (106652205).
9) Fumarate <=> (S)-Malate. (S)-Malate <=> Fumarate + H2O (R01082, EC 4.2.1.2). Catalysed by fumarate hydratase, class II: 106653614.
10) (S)-Malate <=> Oxaloacetate. (S)-Malate + NAD+ <=> Oxaloacetate + NADH + H+ (R00342, EC 1.1.1.37). Catalysed by malate dehydrogenase: Mdh1 (106656955), 106657791; malate dehydrogenase: 106653324, Mdh2 (106656605).

## Pyruvate oxidation, pyruvate => acetyl-CoA (module M00307, complete in this genome)
1) Pyruvate + Thiamin diphosphate => 2-(alpha-Hydroxyethyl)thiamine diphosphate. Pyruvate + Thiamin diphosphate <=> 2-(alpha-Hydroxyethyl)thiamine diphosphate + CO2 (R00014, EC 1.2.4.1). Catalysed by pyruvate dehydrogenase E1 component subunit alpha: 106659609; pyruvate dehydrogenase E1 component subunit beta: Pdhb (106657862), 106657951.
2) 2-(alpha-Hydroxyethyl)thiamine diphosphate + Enzyme N6-(lipoyl)lysine <=> [Dihydrolipoyllysine-residue acetyltransferase] S-acetyldihydrolipoyllysine + Thiamin diphosphate (R03270, EC 1.2.4.1). Catalysed by pyruvate dehydrogenase E1 component subunit alpha: 106659609; pyruvate dehydrogenase E1 component subunit beta: Pdhb, 106657951.
3) [Dihydrolipoyllysine-residue acetyltransferase] S-acetyldihydrolipoyllysine <=> Acetyl-CoA + Enzyme N6-(dihydrolipoyl)lysine. Acetyl-CoA + Enzyme N6-(dihydrolipoyl)lysine <=> CoA + [Dihydrolipoyllysine-residue acetyltransferase] S-acetyldihydrolipoyllysine (R02569, EC 2.3.1.12). Catalysed by pyruvate dehydrogenase E2 component (dihydrolipoyllysine-residue acetyltransferase): muc (106659029), 106650596.
* Alternative to steps 1-3: Pyruvate => Acetyl-CoA. Pyruvate + CoA + NAD+ <=> Acetyl-CoA + CO2 + NADH + H+ (R00209, EC 1.2.1.104). Catalysed by pyruvate dehydrogenase E1 component subunit alpha: 106659609; pyruvate dehydrogenase E1 component subunit beta: Pdhb, 106657951; dihydrolipoyl dehydrogenase: 106652612; pyruvate dehydrogenase E2 component (dihydrolipoyllysine-residue acetyltransferase): muc, 106650596.
4) Enzyme N6-(dihydrolipoyl)lysine <=> Enzyme N6-(lipoyl)lysine. Reaction R07618 (106652612), as in step 6 of module M00009.

## Further reactions
* Acetyl-CoA + Oxaloacetate <=> Citrate. ATP + Citrate + CoA <=> ADP + Orthophosphate + Acetyl-CoA + Oxaloacetate (R00352, EC 2.3.3.8). Catalysed by ATP citrate (pro-S)-lyase: ATPCL (106653511).
* Oxaloacetate => Phosphoenolpyruvate. GTP + Oxaloacetate <=> GDP + Phosphoenolpyruvate + CO2 (R00431, EC 4.1.1.32). Catalysed by phosphoenolpyruvate carboxykinase (GTP): 106652580.
* Oxaloacetate => Phosphoenolpyruvate. ITP + Oxaloacetate <=> IDP + Phosphoenolpyruvate + CO2 (R00726, EC 4.1.1.32). Catalysed by phosphoenolpyruvate carboxykinase (GTP): 106652580.
* Pyruvate => Oxaloacetate. ATP + Pyruvate + HCO3- <=> ADP + Orthophosphate + Oxaloacetate (R00344, EC 6.4.1.1). Catalysed by pyruvate carboxylase: PCB (106651341).

## Modules complete in this genome
* Citrate cycle, first carbon oxidation, oxaloacetate => 2-oxoglutarate (M00010)
* Citrate cycle, second carbon oxidation, 2-oxoglutarate => oxaloacetate (M00011)
* Gluconeogenesis, oxaloacetate => fructose-6P (M00003)
* Citrate cycle (TCA cycle, Krebs cycle) (M00009)
* Pyruvate oxidation, pyruvate => acetyl-CoA (M00307)
